Phosphatidylethanolamine biosynthesis in Paraglaciecola hydrolytica

Class: Phospholipid metabolism. Proteins placed by automatic annotation (unreviewed entries).

Sub-pathway: phosphatidylethanolamine from CDP-diacylglycerol
Step 2 of 2: phosphatidylserine decarboxylase (EC 4.1.1.65). Genes: psd (AX660_18515, A0A135ZZN1)
  a 1,2-diacyl-sn-glycero-3-phospho-L-serine + H(+) = a 1,2-diacyl-sn-glycero-3-phosphoethanolamine + CO2 [RHEA:20828]

Not placed at a step:
Other members. Genes: AX660_17005 (A0A135ZYN3)
